Organism: Pisum sativum
Source: MapMan bin assignment (PLAZA 5.0)

Genes assigned to this bin (1):
- Psat1g052480

MapMan bin: Lipid metabolism > sphingolipid biosynthesis > sphingoid long-chain base kinase
Identifier: 5.4.8
Parent bin: Lipid metabolism > sphingolipid biosynthesis
